Trehalose biosynthesis in Pseudoxanthomonas spadix BD-a59

Class: Glycan biosynthesis. Proteins placed by automatic annotation (unreviewed entries).

Member: alpha,alpha-trehalose-phosphate synthase (UDP-forming) (EC 2.4.1.15). Genes: DSC_14775 (G7UVD8)
  D-glucose 6-phosphate + UDP-alpha-D-glucose = alpha,alpha-trehalose 6-phosphate + UDP + H(+) [RHEA:18889]
Member: trehalose-phosphatase (EC 3.1.3.12). Genes: DSC_14765 (G7UVD6)
  alpha,alpha-trehalose 6-phosphate + H2O = alpha,alpha-trehalose + phosphate [RHEA:23420]
Other members. Genes: DSC_14450 (G7UUR1)
